Protein modification > phosphorylation > TKL protein kinase superfamily > protein kinase (LRR-VII)
Durio zibethinus, MapMan bin assignment (PLAZA 5.0)

Identifier: 18.4.1.7
Parent bin: Protein modification > phosphorylation > TKL protein kinase superfamily

Genes assigned to this bin (15):
Duzib068G0598, Duzib093G0896, Duzib106G1213, Duzib114G0489, Duzib128G1445, Duzib150G1602, Duzib151G0694, Duzib151G0858, Duzib168G0773, Duzib187G1397, Duzib187G1534, Duzib192G0165, Duzib205G0877, Duzib235G1527, Duzib264G1308
